Target: Art5
Organism: Mus musculus (translated from human by orthology)
Identifier: P70352
Protein name: Ecto-ADP-ribosyltransferase 5

Regulation collected from pathway and interaction resources:
1. E2f4 (Transcription factor E2F4) regulates transcription of Art5 [HTRIdb; PMID 17531812]